MapMan bin: Secondary metabolism > phenolics > flavonoid biosynthesis > flavones > type-I flavone synthase
Species: Cucumis sativus L.
Database: MapMan bin assignment (PLAZA 5.0)
Identifier: 9.2.2.4.1
Parent bin: Secondary metabolism > phenolics > flavonoid biosynthesis > flavones

Genes assigned to this bin (1):
- CsaV3_4G008570
